Organism: Clostridium fermenticellae. Proteins placed by automatic annotation (unreviewed entries).

Sub-pathway: phosphatidylethanolamine from CDP-diacylglycerol
Step 2 of 2: phosphatidylserine decarboxylase (EC 4.1.1.65). Genes: psd (D4Z93_00125, A0A386H075)
  a 1,2-diacyl-sn-glycero-3-phospho-L-serine + H(+) = a 1,2-diacyl-sn-glycero-3-phosphoethanolamine + CO2 [RHEA:20828]

Pathway: phosphatidylethanolamine biosynthesis (phospholipid metabolism) in Clostridium fermenticellae.
